One subsystem of Pcarneum (Penicillium-GEMs), a genome-scale metabolic model of Penicillium carneum: 6 reactions and 3 genes.
The model file names no subsystems; reactions are grouped by the subsystem or pathway that their identifiers have in BiGG, VMH, KEGG or MetaCyc, so a group may be only a fragment of its pathway.

1. no name ENZRXN-18993
   H+ + NADPH + pent-1-en-3-one => NADP+ + 1-pentan-3-one  (CCO-CYTOSOL)
   Genes: PcarLCP05634S0089-1g02547 or PcarLCP05634S0391-1g06793

2. no name ENZRXN-18994
   trans-4-hexen-3-one + H+ + NADPH => hexan-3-one + NADP+  (CCO-CYTOSOL)
   Genes: PcarLCP05634S0089-1g02547 or PcarLCP05634S0391-1g06793

3. no name ENZRXN-18992
   but-1-en-3-one + NADPH + H+ => NADP+ + butan-2-one  (CCO-CYTOSOL)
   Genes: PcarLCP05634S0089-1g02547 or PcarLCP05634S0391-1g06793

4. no name ENZRXN-18991
   (Z)-but-2-enal + NADPH + H+ => NADP+ + butan-1-al  (CCO-CYTOSOL)
   Genes: PcarLCP05634S0089-1g02547 or PcarLCP05634S0391-1g06793

5. no name ENZRXN-19007
   H+ + NADPH + (Z)-3-hexanal => (Z)-hex-3-en-ol + NADP+  (CCO-CYTOSOL)
   Genes: PcarLCP05634S0141-2g03580

6. no name ENZRXN-18978
   H+ + NADPH + acrolein => 1-propanal + NADP+  (CCO-CYTOSOL)
   Genes: PcarLCP05634S0089-1g02547 or PcarLCP05634S0391-1g06793

Genes: PcarLCP05634S0089-1g02547, PcarLCP05634S0391-1g06793, PcarLCP05634S0141-2g03580

Subsystem: detoxification of reactive carbonyls in chloroplasts